(R)-mevalonate biosynthesis in Jaapia argillacea MUCL 33604

Class: Metabolic intermediate biosynthesis. Proteins placed by automatic annotation (unreviewed entries).

Sub-pathway: (R)-mevalonate from acetyl-CoA
Step 3 of 3: hydroxymethylglutaryl-CoA reductase (NADPH) (EC 1.1.1.34). Genes: JAAARDRAFT_205176 (A0A067Q1W2)
  (R)-mevalonate + 2 NADP(+) + CoA = (3S)-3-hydroxy-3-methylglutaryl-CoA + 2 NADPH + 2 H(+) [RHEA:15989]
